Organism: Aegilops umbellulata

Inferred computationally, by protein orthology, from the curated rice pathway; names of forms and residue numbers follow that pathway's proteins.

Steps in order:

(1) Conversion of L-Val to KIV
Reaction: 2OG + L-Val -> KIV + L-Glu
Takes place in: mitochondrial matrix
Catalyst: AeUmb.TA1851.r1.4UG0035230, branched-chain-amino-acid:2-oxoglutarate transaminase activity (EC 2.6.1.42)
Where:
  2OG = 2-oxoglutarate(2-)
  L-Val = L-valine zwitterion
  KIV = 3-methyl-2-oxobutanoate
  L-Glu = L-glutamate(1-)
Leads to: step 2

(2) Conversion of KIV to ISB-CoA
Reaction: CoA-SH + KIV + NAD+ -> CO2 + ISB-CoA + NADH
Takes place in: mitochondrial matrix
Catalyst: 2-oxoisovalerate dehydrogenase, obsolete branched-chain alpha-keto acid dehydrogenase activity (EC 1.2.1.25)
Where:
  CoA-SH = coenzyme A(4-)
  ISB-CoA = isobutyryl-CoA(4-)
  2-oxoisovalerate dehydrogenase = complex of AeUmb.TA1851.r1.5UG0012340, AeUmb.TA1851.r1.6UG0025740
Leads to: step 3

(3) Conversion of ISB-CoA to MACR-CoA
Reaction: FAD + ISB-CoA -> FADH2 + MACR-CoA
Takes place in: mitochondrial matrix
Catalyst: AeUmb.TA1851.r1.1UG0006630, 3-methylbutanoyl-CoA dehydrogenase activity (EC 1.3.8.4)
Where:
  MACR-CoA = methacrylyl-CoA(4-)
Leads to: step 4

(4) Conversion of MACR-CoA to 3-hydroxy-isobutyryl-CoA
Reaction: H2O + MACR-CoA -> 3-hydroxy-isobutyryl-CoA
Takes place in: mitochondrial matrix
Catalyst: AeUmb.TA1851.r1.4UG0017780, enoyl-CoA hydratase activity (EC 4.2.1.17)
Where:
  3-hydroxy-isobutyryl-CoA = 3-hydroxy-2-methylpropanoyl-CoA
Leads to: step 5

(5) Conversion of 3-hydroxy-isobutyryl-CoA to 3-hydroxy-isobutyrate
Reaction: H2O + 3-hydroxy-isobutyryl-CoA -> 3-hydroxy-isobutyrate + CoA-SH
Takes place in: mitochondrial matrix
Catalyst: AeUmb.TA1851.r1.1UG0020610, 3-hydroxyisobutyryl-CoA hydrolase activity (EC 3.1.2.4)
Where:
  3-hydroxy-isobutyrate = 3-hydroxyisobutyric acid
Leads to: step 6

(6) Conversion of 3-hydroxy-isobutyrate to methylmalonate-semialdehyde
Reaction: 3-hydroxy-isobutyrate + NAD+ -> NADH + methylmalonate-semialdehyde
Takes place in: mitochondrial matrix
Catalyst: AeUmb.TA1851.r1.7UG0025860 [mitochondrial inner membrane], 3-hydroxyisobutyrate dehydrogenase activity (EC 1.1.1.31)
Where:
  methylmalonate-semialdehyde = (S)-methylmalonate semialdehyde
Leads to: step 7

(7) Conversion of methylmalonate-semialdehyde to Propionyl-CoA
Reaction: methylmalonate-semialdehyde + CoA-SH + NAD+ -> PROP-CoA + CO2 + NADH
Takes place in: mitochondrial matrix
Catalyst: AeUmb.TA1851.r1.2UG0033190, methylmalonate-semialdehyde dehydrogenase (acylating, NAD+) activity (EC 1.2.1.27)
Where:
  PROP-CoA = propionyl-CoA(4-)

Genes (8): AeUmb.TA1851.r1.1UG0006630, AeUmb.TA1851.r1.1UG0020610, AeUmb.TA1851.r1.2UG0033190, AeUmb.TA1851.r1.4UG0017780, AeUmb.TA1851.r1.4UG0035230, AeUmb.TA1851.r1.5UG0012340, AeUmb.TA1851.r1.6UG0025740, AeUmb.TA1851.r1.7UG0025860

These steps make up the pathway: Valine degradation
Plant Reactome R-AUM-1119479; GO: L-valine catabolic process (GO:0006574)

Part of: Amino acid catabolism